Organism: Flavobacterium crassostreae. Proteins placed by automatic annotation (unreviewed entries).

Member: lipid IVA 3-deoxy-D-manno-octulosonic acid transferase (EC 2.4.99.12). Genes: LPBF_10605 (A0A1B9DXW9)
  lipid IVA (E. coli) + CMP-3-deoxy-beta-D-manno-octulosonate = alpha-Kdo-(2->6)-lipid IVA (E. coli) + CMP + H(+) [RHEA:28066]

Pathway: LPS core biosynthesis (bacterial outer membrane biogenesis) in Flavobacterium crassostreae.
